Organism: Streptococcus massiliensis. Proteins placed by automatic annotation (unreviewed entries).

Member: glycerol-3-phosphate dehydrogenase [NAD(P)(+)] (EC 1.1.1.94); glycerol-3-phosphate dehydrogenase (NAD(+)) (EC 1.1.1.8). Genes: gpdA (NCTC13765_01621, A0A380L0K9)
  sn-glycerol 3-phosphate + NAD(+) = dihydroxyacetone phosphate + NADH + H(+) [RHEA:11092]
  sn-glycerol 3-phosphate + NADP(+) = dihydroxyacetone phosphate + NADPH + H(+) [RHEA:11096]

Pathway: glycerophospholipid metabolism (membrane lipid metabolism) in Streptococcus massiliensis.
